# Ascorbate and aldarate metabolism - Pantoea phytostimulans
KEGG pathway pphi00053
Organism: Pantoea phytostimulans (Prokaryotes > Bacteria > Enterobacteria > Pantoea)
Projected from a reference pathway through KEGG orthologs, so not all of it need apply to this organism.
Only part of this genome's gene assignments is listed here.
Class: Metabolism > Carbohydrate metabolism

[Reactions]
L-Ribulose 5-phosphate <=> D-Xylulose 5-phosphate (R05850, EC 5.1.3.4). Catalysed by L-ribulose-5-phosphate 4-epimerase: araD (ACF2G4_05855).
D-Glucarate <=> 5-Dehydro-4-deoxy-D-glucarate. D-Glucarate <=> 5-Dehydro-4-deoxy-D-glucarate + H2O (R02752, EC 4.2.1.40). Catalysed by glucarate dehydratase: gudD (ACF2G4_10440).
5-Dehydro-4-deoxy-D-glucarate <=> 2-Hydroxy-3-oxopropanoate + Pyruvate. 5-Dehydro-4-deoxy-D-glucarate <=> Pyruvate + 2-Hydroxy-3-oxopropanoate (R02754, EC 4.1.2.20). Catalysed by 2-dehydro-3-deoxyglucarate aldolase: garL (ACF2G4_10435).
2-Hydroxy-3-oxopropanoate + Pyruvate <=> 2-Dehydro-3-deoxy-D-glucarate (R03277, EC 4.1.2.20). Catalysed by 2-dehydro-3-deoxyglucarate aldolase: garL.
D-Glucarate <=> 2-Dehydro-3-deoxy-D-glucarate. D-Glucarate <=> 2-Dehydro-3-deoxy-D-glucarate + H2O (R08056, EC 4.2.1.40). Catalysed by glucarate dehydratase: gudD.
D-Galactarate <=> 5-Dehydro-4-deoxy-D-glucarate. D-Galactarate <=> 5-Dehydro-4-deoxy-D-glucarate + H2O (R05608, EC 4.2.1.42). Catalysed by galactarate dehydratase: garD (ACF2G4_10455).
